MapMan bin: Protein homeostasis > ubiquitin-proteasome system > ubiquitin-fold protein conjugation > ubiquitin conjugation (ubiquitylation) > ubiquitin-ligase E3 activities > RBR-type E3 ligase activities > E3 ubiquitin ligase (RBR-Ariadne)
Species: Vaccinium macrocarpon
Database: MapMan bin assignment (PLAZA 5.0)
Identifier: 19.2.2.1.4.4.1
Parent bin: Protein homeostasis > ubiquitin-proteasome system > ubiquitin-fold protein conjugation > ubiquitin conjugation (ubiquitylation) > ubiquitin-ligase E3 activities > RBR-type E3 ligase activities

Genes assigned to this bin (7):
- vmacro00609
- vmacro02150
- vmacro04346
- vmacro15644
- vmacro19442
- vmacro21600
- vmacro21602
